Pathway: Pinene, camphor and geraniol degradation - Lacinutrix neustonica
KEGG pathway lnu00907
Organism: Lacinutrix neustonica (Prokaryotes > Bacteria > Bacteroidota > Lacinutrix)
Projected from a reference pathway through KEGG orthologs, so not all of it need apply to this organism.
Class: Metabolism > Metabolism of terpenoids and polyketides

Reactions:
Geraniol => Geranial. Geraniol + NADP+ <=> Geranial + NADPH + H+ (R03581, EC 1.1.1.183). Catalysed by alcohol/geraniol dehydrogenase (NADP+): N7U66_00240.
3-Hydroxy-3-(4-methylpent-3-en-1-yl)glutaryl-CoA => 7-Methyl-3-oxo-6-octenoyl-CoA. 3-Hydroxy-3-(4-methylpent-3-en-1-yl)glutaryl-CoA <=> 7-Methyl-3-oxo-6-octenoyl-CoA + Acetate (R08090, EC 4.1.3.4). Catalysed by hydroxymethylglutaryl-CoA lyase: N7U66_19510.
Nerol => cis-Citral. Nerol + NADP+ <=> cis-Citral + NADPH + H+ (R08083, EC 1.1.1.183). Catalysed by alcohol/geraniol dehydrogenase (NADP+): N7U66_00240.
